One subsystem of Gut microbiome atlas model msp_0235, a genome-scale metabolic model of unclassified Bacteroides (metagenomic species pangenome msp_0235): 14 reactions.
The model file names no subsystems; reactions are grouped by the subsystem or pathway that their identifiers have in BiGG, VMH, KEGG or MetaCyc, so a group may be only a fragment of its pathway.

1. Pyridoxamine:oxygen oxidoreductase (deaminating), EC 1.4.3.5
   H2O + O2 + PM -> NH3 + H2O2 + Pyridoxal  (cytosol)

2. ATP:pyridoxal 5'-phosphotransferase, EC 2.7.1.35
   ATP + Pyridoxal -> ADP + Pyridoxal phosphate  (cytosol)

3. Pyridoxine:NADP+ 4-oxidoreductase, EC 1.1.1.65
   NADPH + H+ + Pyridoxal -> NADP + Pyridoxol  (cytosol)

4. Pyridoxine:oxygen oxidoreductase (deaminating), EC 1.1.3.12, 1.4.3.5
   O2 + Pyridoxol -> H2O2 + Pyridoxal  (cytosol)

5. ATP:pyridoxal 5'-phosphotransferase, EC 2.7.1.35
   ATP + Pyridoxol -> ADP + Pyridoxine phosphate  (cytosol)

6. Pyridoxine 5-phosphate:oxygen oxidoreductase (deaminating), EC 1.4.3.5
   O2 + Pyridoxine phosphate -> Pyridoxal phosphate + H2O2  (cytosol)

7. ATP:pyridoxal 5'-phosphotransferase, EC 2.7.1.35
   ATP + PM -> ADP + Pyridoxamine phosphate  (cytosol)

8. Pyridoxamine-5'-phosphate:oxygen oxidoreductase (deaminating), EC 1.4.3.5
   H2O + O2 + Pyridoxamine phosphate -> NH3 + Pyridoxal phosphate + H2O2  (cytosol)

9. 4-phospho-D-erythronate:NAD+ 2-oxidoreductase, EC 1.1.1.290
   NAD + 4-Phosphoerythronate <-> NADH + H+ + 2-Oxo-3-hydroxy-4-phosphobutanoate  (cytosol)

10. O-Phospho-4-hydroxy-L-threonine:2-oxoglutarate aminotransferase, EC 2.6.1.52
   2-Oxoglutarate + 4-(Phosphonooxy)-threonine <-> L-Glutamate + 2-Oxo-3-hydroxy-4-phosphobutanoate  (cytosol)

11. O-Phospho-4-hydroxy-L-threonine phospho-lyase (adding water), EC 4.2.3.1
   H2O + 4-(Phosphonooxy)-threonine -> Phosphate + H+ + 4-Hydroxy-L-threonine  (cytosol)

12. NAD-dependent threonine 4-phosphate dehydrogenase, EC 1.1.1.262
   NAD + 4-(Phosphonooxy)-threonine <-> NADH + H+ + 2-Amino-3-oxo-4-phosphonooxybutyrate  (cytosol)

13. rxn05116
   H+ + 2-Amino-3-oxo-4-phosphonooxybutyrate -> CO2 + 3-Amino-2-oxopropyl phosphate  (cytosol)

14. pyridoxine 5'-phosphate synthase, EC 2.6.99.2
   1-deoxy-D-xylulose5-phosphate + 3-Amino-2-oxopropyl phosphate -> 2 H2O + Phosphate + 2 H+ + Pyridoxine phosphate  (cytosol)

Subsystem: Vitamin B6 metabolism